# Viral life cycle - HIV-1 - Mycolicibacterium aichiense
KEGG pathway maic03250
Organism: Mycolicibacterium aichiense (Prokaryotes > Bacteria > Actinomycetota > Mycolicibacterium)
The steps and any description are KEGG's general ones. This genome's genes are matched to them by orthology.
Class: Genetic Information Processing > Information processing in viruses

## Genes
* ppiA (MAIC_56340): peptidyl-prolyl cis-trans isomerase [K03767; EC 5.2.1.8]
